A KEGG organism pathway
Organism: Myotis daubentonii (Daubenton's bat) (Eukaryotes > Animals > Mammals > Chiroptera)
The steps and any description are KEGG's general ones. This genome's genes are matched to them by orthology.

[Genes]
* 132215552: heat shock 70kDa protein 1/6/8 [K03283]
* 132215788: heat shock 70kDa protein 1/6/8 [K03283]
* HSPA8 (132222009): heat shock cognate 71 kDa protein [K03283]
* 132237693: heat shock 70kDa protein 1/6/8 [K03283]
* HSPA1A (132237695): heat shock 70kDa protein 1/6/8 [K03283]
* HSPA1B (132237696): heat shock 70kDa protein 1/6/8 [K03283]
* 132218980: SNW domain-containing protein 1-like [K06063]
* 132223993: SNW domain-containing protein 1-like [K06063]
* PPIE (132231263): peptidyl-prolyl isomerase E (cyclophilin E) [K09564; EC 5.2.1.8]
* 132233894: peptidyl-prolyl isomerase E (cyclophilin E) [K09564; EC 5.2.1.8]
* PPIH (132231158): peptidyl-prolyl isomerase H (cyclophilin H) [K09567; EC 5.2.1.8]
* PRPF19 (132241587): pre-mRNA-processing factor 19 [K10599; EC 2.3.2.27]
* SNRPB (132239451): (RefSeq) small nuclear ribonucleoprotein-associated proteins B and B' isoform X1 [K11086]
* SNRPD1 (132239728): small nuclear ribonucleoprotein D1 [K11087]
* SNRPD3 (132222282): (RefSeq) small nuclear ribonucleoprotein Sm D3 [K11088]
* SNRPA (132216872): U1 small nuclear ribonucleoprotein A [K11091]
* SNRPA1 (132222748): U2 small nuclear ribonucleoprotein A' [K11092]
* SNRNP70 (132216613): U1 small nuclear ribonucleoprotein 70kDa [K11093]
* SNRPB2 (132239335): U2 small nuclear ribonucleoprotein B'' [K11094]
* 132226915: U1 small nuclear ribonucleoprotein C [K11095]
* SNRPC (132237433): U1 small nuclear ribonucleoprotein C [K11095]
* SNRPD2 (132216721): small nuclear ribonucleoprotein D2 [K11096]
* 132229577: small nuclear ribonucleoprotein D2 [K11096]
* 132214578: LOW QUALITY PROTEIN: small nuclear ribonucleoprotein E-like [K11097]
* SNRPE (132221296): (RefSeq) small nuclear ribonucleoprotein E isoform X1 [K11097]
* 132232450: small nuclear ribonucleoprotein E-like [K11097]
* 132240835: small nuclear ribonucleoprotein E-like [K11097]
* 132224806: small nuclear ribonucleoprotein F-like [K11098]
* 132224966: small nuclear ribonucleoprotein F-like [K11098]
* SNRPF (132227154): (RefSeq) small nuclear ribonucleoprotein F [K11098]
* SNRPG (132213244): (RefSeq) small nuclear ribonucleoprotein G isoform X1 [K11099]
* 132213287: small nuclear ribonucleoprotein G-like [K11099]
* 132213886: small nuclear ribonucleoprotein G-like [K11099]
* 132214548: small nuclear ribonucleoprotein G-like [K11099]
* 132214997: small nuclear ribonucleoprotein G [K11099]
* 132215127: small nuclear ribonucleoprotein G-like [K11099]
* 132222131: small nuclear ribonucleoprotein G [K11099]
* 132226165: small nuclear ribonucleoprotein G-like [K11099]
* SART1 (132241964): U4/U6.U5 tri-snRNP-associated protein 1 [K11984]
* LSM2 (132237721): (RefSeq) U6 snRNA-associated Sm-like protein LSm2 [K12621]
* 132212790: U6 snRNA-associated Sm-like protein LSm3 [K12622]
* LSM3 (132215476): (RefSeq) U6 snRNA-associated Sm-like protein LSm3 isoform X1 [K12622]
* 132226225: U6 snRNA-associated Sm-like protein LSm3 [K12622]
* 132226392: U6 snRNA-associated Sm-like protein LSm3 [K12622]
* 132234251: U6 snRNA-associated Sm-like protein LSm3 [K12622]
* LSM4 (132234807): (RefSeq) U6 snRNA-associated Sm-like protein LSm4 isoform X1 [K12623]
* 132211828: LOW QUALITY PROTEIN: U6 snRNA-associated Sm-like protein LSm5 [K12624]
* LSM5 (132243104): (RefSeq) U6 snRNA-associated Sm-like protein LSm5 [K12624]
* LSM6 (132235486): (RefSeq) U6 snRNA-associated Sm-like protein LSm6 [K12625]
* LSM7 (132235235): (RefSeq) U6 snRNA-associated Sm-like protein LSm7 [K12626]
* LSM8 (132242681): (RefSeq) LSM8 homolog, U6 small nuclear RNA associated isoform X1 [K12627]
* PRPF4 (132212286): U4/U6 small nuclear ribonucleoprotein PRP4 [K12662]
* PPIL1 (132237396): peptidyl-prolyl cis-trans isomerase-like 1 [K12733; EC 5.2.1.8]
* 132239349: peptidyl-prolyl cis-trans isomerase-like 1 [K12733; EC 5.2.1.8]
* 132214633: heterogeneous nuclear ribonucleoprotein A1-like [K12741]
* 132226481: heterogeneous nuclear ribonucleoprotein A1-like 3 [K12741]
* HNRNPA1 (132227698): (RefSeq) heterogeneous nuclear ribonucleoprotein A1 isoform X1 [K12741]
* 132228014: heterogeneous nuclear ribonucleoprotein A1-like [K12741]
* 132230497: heterogeneous nuclear ribonucleoprotein A1-like [K12741]
* 132230498: heterogeneous nuclear ribonucleoprotein A1-like [K12741]
* 132230499: heterogeneous nuclear ribonucleoprotein A1-like 3 [K12741]
* 132230674: heterogeneous nuclear ribonucleoprotein A1-like 2 isoform X1 [K12741]
* HNRNPA3 (132238490): (RefSeq) heterogeneous nuclear ribonucleoprotein A3 isoform X1 [K12741]
* DDX46 (132235658): ATP-dependent RNA helicase DDX46/PRP5 [K12811; EC 5.6.2.7]
* DDX39B (132237518): (RefSeq) spliceosome RNA helicase DDX39B [K12812; EC 5.6.2.7]
* 132240179: LOW QUALITY PROTEIN: spliceosome RNA helicase DDX39B-like [K12812; EC 5.6.2.7]
* DHX38 (132217393): pre-mRNA-splicing factor ATP-dependent RNA helicase DHX38/PRP16 [K12815; EC 5.6.2.6]
* CDC40 (132237001): pre-mRNA-processing factor 17 [K12816]
* PRPF18 (132215402): pre-mRNA-splicing factor 18 [K12817]
* DHX8 (132218706): ATP-dependent RNA helicase DHX8/PRP22 [K12818; EC 5.6.2.6]
* 132219990: ATP-dependent RNA helicase DHX8/PRP22 [K12818; EC 5.6.2.6]
* SLU7 (132235925): pre-mRNA-processing factor SLU7 [K12819]
* DHX15 (132220769): pre-mRNA-splicing factor ATP-dependent RNA helicase DHX15/PRP43 [K12820; EC 5.6.2.6]
* PRPF40B (132227556): pre-mRNA-processing factor 40 [K12821]
* PRPF40A (132238632): pre-mRNA-processing factor 40 [K12821]
* RBM25 (132231812): RNA-binding protein 25 [K12822]
* 132233826: RNA-binding protein 25 [K12822]
* TCERG1 (132235811): transcription elongation regulator 1 [K12824]
* SF3A1 (132221714): splicing factor 3A subunit 1 [K12825]
* SF3A2 (132235241): splicing factor 3A subunit 2 [K12826]
* 132237243: splicing factor 3A subunit 2 [K12826]
* SF3A3 (132231285): splicing factor 3A subunit 3 [K12827]
* 132230016: splicing factor 3B subunit 1 [K12828]
* SF3B1 (132238078): splicing factor 3B subunit 1 [K12828]
* SF3B2 (132241387): splicing factor 3B subunit 2 [K12829]
* SF3B3 (132217365): splicing factor 3B subunit 3 [K12830]
* SF3B4 (132221271): splicing factor 3B subunit 4 [K12831]
* SF3B6 (132213600): pre-mRNA branch site protein p14 [K12833]
* PHF5A (132225845): PHD finger-like domain-containing protein 5A [K12834]
* DDX42 (132218570): ATP-dependent RNA helicase DDX42 [K12835; EC 5.6.2.7]
* 132213801: splicing factor U2AF 35 kDa subunit [K12836]
* U2AF1 (132229921): splicing factor U2AF 35 kDa subunit [K12836]
* 132214408: splicing factor U2AF 65 kDa subunit-like [K12837]
* PUF60 (132219794): poly(U)-binding-splicing factor PUF60 [K12838]
* SMNDC1 (132214322): survival of motor neuron-related-splicing factor 30 [K12839]
* RBM17 (132215419): splicing factor 45 [K12840]
* CHERP (132234867): calcium homeostasis endoplasmic reticulum protein [K12841]
* PRPF3 (132220980): U4/U6 small nuclear ribonucleoprotein PRP3 [K12843]
* PRPF31 (132216539): U4/U6 small nuclear ribonucleoprotein PRP31 [K12844]
* SNU13 (132225844): U4/U6 small nuclear ribonucleoprotein SNU13 [K12845]
* SNRNP27 (132213255): U4/U6.U5 tri-snRNP-associated protein 3 [K12846]
* USP39 (132213138): U4/U6.U5 tri-snRNP-associated protein 2 [K12847]
* 132229145: U4/U6.U5 tri-snRNP-associated protein 2 [K12847]
* ZMAT2 (132235733): U4/U6.U5 tri-snRNP component SNU23 [K12848]
* PRPF38A (132231082): pre-mRNA-splicing factor 38A [K12849]
* PRPF38B (132220932): pre-mRNA-splicing factor 38B [K12850]
* EFTUD2 (132218747): 116 kDa U5 small nuclear ribonucleoprotein component [K12852]
* SNRNP200 (132213061): pre-mRNA-splicing helicase BRR2 [K12854; EC 5.6.2.6]
* 132230690: pre-mRNA-processing factor 6 [K12855]
* PRPF6 (132239117): pre-mRNA-processing factor 6 [K12855]
* PRPF8 (132218242): pre-mRNA-processing factor 8 [K12856]
* SNRNP40 (132231403): Prp8 binding protein [K12857]
* DDX23 (132227517): ATP-dependent RNA helicase DDX23/PRP28 [K12858; EC 5.6.2.7]
* TXNL4A (132239715): U5 snRNP protein, DIM1 family [K12859]
* CDC5L (132237273): pre-mRNA-splicing factor CDC5/CEF1 [K12860]
* BCAS2 (132220283): pre-mRNA-splicing factor SPF27 [K12861]
* PLRG1 (132235450): pleiotropic regulator 1 [K12862]
* 132239228: protein CWC15 [K12863]
* CWC15 (132240654): protein CWC15 [K12863]
* CTNNBL1 (132239605): beta-catenin-like protein 1 [K12864]
* PQBP1 (132223934): polyglutamine-binding protein 1 [K12865]
* 132242662: polyglutamine-binding protein 1 [K12865]
* WBP11 (132227329): WW domain-binding protein 11 [K12866]
* 132238730: WW domain-binding protein 11 [K12866]
* XAB2 (132234613): (RefSeq) pre-mRNA-splicing factor SYF1 [K12867]
* SYF2 (132231523): pre-mRNA-splicing factor SYF2 [K12868]
* 132230036: crooked neck [K12869]
* CRNKL1 (132239303): crooked neck [K12869]
* 132221344: pre-mRNA-splicing factor ISY1 [K12870]
* ISY1 (132239850): pre-mRNA-splicing factor ISY1 [K12870]
* CCDC12 (132215926): coiled-coil domain-containing protein 12 [K12871]
* RBM22 (132235854): pre-mRNA-splicing factor RBM22/SLT11 [K12872]
* BUD31 (132232311): bud site selection protein 31 [K12873]
* 132211301: intron-binding protein aquarius [K12874]
* AQR (132239287): intron-binding protein aquarius [K12874]
* ACIN1 (132240537): (RefSeq) apoptotic chromatin condensation inducer in the nucleus isoform X1 [K12875]
* RBM8A (132220963): (RefSeq) RNA-binding protein 8A isoform X1 [K12876]
* MAGOHB (132227283): (RefSeq) protein mago nashi homolog 2 isoform X1 [K12877]
* MAGOH (132231058): (RefSeq) protein mago nashi homolog [K12877]
* 132239732: protein mago nashi homolog [K12877]
* 132222196: LOW QUALITY PROTEIN: THO complex subunit 1-like [K12878]
* 132232520: LOW QUALITY PROTEIN: THO complex subunit 1-like [K12878]
* 132232523: LOW QUALITY PROTEIN: THO complex subunit 1-like [K12878]
* 132232524: LOW QUALITY PROTEIN: THO complex subunit 1-like [K12878]
* 132232525: LOW QUALITY PROTEIN: THO complex subunit 1-like [K12878]
* 132232526: LOW QUALITY PROTEIN: THO complex subunit 1-like [K12878]
* 132232527: LOW QUALITY PROTEIN: THO complex subunit 1-like [K12878]
* 132232528: LOW QUALITY PROTEIN: THO complex subunit 1-like [K12878]
* 132232529: LOW QUALITY PROTEIN: THO complex subunit 1-like [K12878]
* 132232530: LOW QUALITY PROTEIN: THO complex subunit 1-like [K12878]
* 132232531: LOW QUALITY PROTEIN: THO complex subunit 1-like [K12878]
* 132232532: LOW QUALITY PROTEIN: THO complex subunit 1-like [K12878]
* 132232533: LOW QUALITY PROTEIN: THO complex subunit 1-like [K12878]
* 132232534: LOW QUALITY PROTEIN: THO complex subunit 1-like [K12878]
* 132232535: LOW QUALITY PROTEIN: THO complex subunit 1-like [K12878]
* 132232536: LOW QUALITY PROTEIN: THO complex subunit 1-like [K12878]
* 132232537: LOW QUALITY PROTEIN: THO complex subunit 1-like [K12878]
* 132232538: LOW QUALITY PROTEIN: THO complex subunit 1-like [K12878]
* 132232539: LOW QUALITY PROTEIN: THO complex subunit 1-like [K12878]
* 132236636: LOW QUALITY PROTEIN: THO complex subunit 1-like [K12878]
* 132236638: LOW QUALITY PROTEIN: THO complex subunit 1-like [K12878]
* THOC1 (132239738): (RefSeq) THO complex subunit 1 [K12878]
* 132216193: THO complex subunit 2-like [K12879]
* THOC2 (132224154): (RefSeq) THO complex subunit 2 isoform X1 [K12879]
* 132230970: THO complex subunit 2-like [K12879]
* 132242682: LOW QUALITY PROTEIN: THO complex subunit 2-like [K12879]
* 132214762: THO complex subunit 3-like [K12880]
* THOC3 (132235989): (RefSeq) THO complex subunit 3 [K12880]
* ALYREF (132219218): (RefSeq) THO complex subunit 4 [K12881]
* 132225614: LOW QUALITY PROTEIN: THO complex subunit 4-like [K12881]
* 132225616: THO complex subunit 4-like [K12881]
* 132226070: THO complex subunit 4-like [K12881]
* 132226071: THO complex subunit 4-like [K12881]
* 132226072: THO complex subunit 4-like [K12881]
* 132226073: THO complex subunit 4-like [K12881]
* 132226074: THO complex subunit 4-like [K12881]
* 132226075: THO complex subunit 4-like [K12881]
* 132226076: THO complex subunit 4-like [K12881]
* 132226077: THO complex subunit 4-like [K12881]
* 132226079: THO complex subunit 4-like [K12881]
* 132232518: THO complex subunit 4-like [K12881]
* 132234061: THO complex subunit 4-like [K12881]
* 132234436: THO complex subunit 4-like [K12881]
* 132234437: THO complex subunit 4-like [K12881]
* 132234438: THO complex subunit 4-like [K12881]
* 132234439: THO complex subunit 4-like [K12881]
* 132234440: THO complex subunit 4-like [K12881]
* 132234445: THO complex subunit 4-like [K12881]
* 132234447: THO complex subunit 4-like [K12881]
* 132237653: THO complex subunit 4-like [K12881]
* 132237654: THO complex subunit 4-like [K12881]
* 132237655: THO complex subunit 4-like [K12881]
* 132237656: THO complex subunit 4-like [K12881]
* 132237657: THO complex subunit 4-like [K12881]
* 132237658: THO complex subunit 4-like [K12881]
* 132237659: THO complex subunit 4-like [K12881]
* 132237660: THO complex subunit 4-like [K12881]
* 132237661: aly\/REF export factor 2-like [K12881]
* 132237662: aly\/REF export factor 2-like [K12881]
* 132237663: THO complex subunit 4-like [K12881]
* 132237664: aly\/REF export factor 2-like [K12881]
* 132237665: aly\/REF export factor 2-like [K12881]
* 132237666: aly\/REF export factor 2-like [K12881]
* 132237667: aly\/REF export factor 2-like [K12881]
* 132237668: aly\/REF export factor 2-like [K12881]
* 132237669: aly\/REF export factor 2-like [K12881]
* 132237671: aly\/REF export factor 2-like [K12881]
* 132237672: aly\/REF export factor 2-like [K12881]
* 132237673: aly\/REF export factor 2-like [K12881]
* 132237674: THO complex subunit 4-like [K12881]
* 132237675: THO complex subunit 4-like [K12881]
* 132237676: aly\/REF export factor 2-like [K12881]
* NCBP1 (132212172): (RefSeq) nuclear cap-binding protein subunit 1 isoform X1 [K12882]
* NCBP2L (132224368): (RefSeq) LOW QUALITY PROTEIN: nuclear cap-binding protein subunit 2-like [K12883]
* NCBP2 (132230272): (RefSeq) nuclear cap-binding protein subunit 2 [K12883]
* RBMX (132224453): RNA-binding motif protein, X chromosome isoform X1 [K12885]
* 132227094: RNA-binding motif protein, X chromosome-like [K12885]
* HNRNPK (132212033): heterogeneous nuclear ribonucleoprotein K [K12886]
* 132230433: heterogeneous nuclear ribonucleoprotein M [K12887]
* HNRNPM (132234683): heterogeneous nuclear ribonucleoprotein M [K12887]
* HNRNPU (132222369): heterogeneous nuclear ribonucleoprotein U [K12888]
* PCBP1 (132213250): (RefSeq) poly(rC)-binding protein 1 [K12889]
* 132226377: serine/arginine-rich splicing factor 1-like [K12890]
* 132233014: serine/arginine-rich splicing factor 1 [K12890]
* SRSF2 (132219145): serine/arginine-rich splicing factor 2/8 [K12891]
* SRSF3 (132237413): serine/arginine-rich splicing factor 3 [K12892]
* SRSF4 (132231413): serine/arginine-rich splicing factor 4/5/6 [K12893]
* SRSF5 (132232448): serine/arginine-rich splicing factor 4/5/6 [K12893]
* SRSF6 (132239942): serine/arginine-rich splicing factor 4/5/6 [K12893]
* SRSF7 (132213456): serine/arginine-rich splicing factor 7 [K12896]
* 132216468: serine/arginine-rich splicing factor 7 [K12896]
* 132222601: transformer-2 protein [K12897]
* TRA2B (132230188): transformer-2 protein [K12897]
* TRA2A (132243036): transformer-2 protein [K12897]
* SRSF10 (132231537): serine/arginine-rich splicing factor 10 [K12900]
* EIF4A3 (132219180): (RefSeq) eukaryotic initiation factor 4A-III [K13025; EC 5.6.2.7]
* 132227246: eukaryotic initiation factor 4A-III-like [K13025; EC 5.6.2.7]
* 132238675: splicing factor 1 [K13095]
* SF1 (132241457): splicing factor 1 [K13095]
* 132213372: RNA-binding protein FUS [K13098]
* FUS (132232704): RNA-binding protein FUS [K13098]
* GPKOW (132223273): G patch domain and KOW motifs-containing protein [K13101]
* 132230311: G patch domain and KOW motifs-containing protein [K13101]
* 132237388: pre-mRNA-splicing factor CWC26 [K13106]
* BUD13 (132240526): pre-mRNA-splicing factor CWC26 [K13106]
* RBMX2 (132225287): RNA-binding motif protein, X-linked 2 [K13107]
* 132223346: smad nuclear-interacting protein 1 [K13108]
* SNIP1 (132231296): smad nuclear-interacting protein 1 [K13108]
* 132216020: THO complex subunit 5 homolog [K13174]
* THOC5 (132221655): (RefSeq) THO complex subunit 5 homolog isoform X1 [K13174]
* 132230622: LOW QUALITY PROTEIN: THO complex subunit 5 homolog [K13174]
* THOC6 (132232978): (RefSeq) THO complex subunit 6 homolog isoform X1 [K13175]
* 132239985: THO complex subunit 6 homolog [K13175]
* 132213961: THO complex subunit 7 homolog [K13176]
* THOC7 (132215232): (RefSeq) THO complex subunit 7 homolog isoform X1 [K13176]
* 132219412: U1 spliceosomal RNA [K14276]
* 132219424: U1 spliceosomal RNA [K14276]
* 132223833: U1 spliceosomal RNA [K14276]
* 132211604: U2 spliceosomal RNA [K14277]
* 132216000: U2 spliceosomal RNA [K14277]
* 132225455: U2 spliceosomal RNA [K14277]
* 132236393: U2 spliceosomal RNA [K14277]
* 132239019: U2 spliceosomal RNA [K14277]
* 132231996: U5 spliceosomal RNA [K14279]
* 132231997: U5 spliceosomal RNA [K14279]
* 132231998: U5 spliceosomal RNA [K14279]
* 132237881: U5 spliceosomal RNA [K14279]
* 132220220: U6 spliceosomal RNA [K14280]
* CASC3 (132218966): (RefSeq) protein CASC3 isoform X1 [K14323]
* SRSF9 (132221823): serine/arginine-rich splicing factor 9 [K21123]
* CWC25 (132218927): pre-mRNA-splicing factor CWC25 [K28450]
* 132238109: pre-mRNA-splicing factor CWC25 [K28450]
* YJU2 (132237313): splicing factor YJU2 [K28527]

The pathway described above: Spliceosome - Myotis daubentonii (Daubenton's bat)
KEGG pathway mdt03040
Class: Genetic Information Processing > Transcription
